Organism: Musa acuminata
Source: MapMan bin assignment (PLAZA 5.0)

Genes assigned to this bin (17):
Ma01_g04010, Ma10_g29510, Ma09_g09060, Ma05_g26660, Ma11_g10420, Ma06_g24930, Ma06_g15790, Ma08_g30570, Ma03_g04790, Ma04_g35260, Ma05_g28680, Ma04_g34940, Ma05_g04490, Ma09_g27430, Ma07_g16420, Ma06_g09510, Ma09_g30510

MapMan bin: Solute transport > channels > VIC superfamily > cyclic nucleotide-gated cation channel (CNGC)
Identifier: 24.3.2.4
Parent bin: Solute transport > channels > VIC superfamily
